One subsystem of EMBL GEMs Methylobacter marinus A45, a genome-scale metabolic model of Methylobacter marinus A45: 16 reactions and 21 genes.
The model file names no subsystems; reactions are grouped by the subsystem or pathway that their identifiers have in BiGG, VMH, KEGG or MetaCyc, so a group may be only a fragment of its pathway.

- Agmatine + H2O -> H+ + Ammonium + N-Carbamoylputrescine in the cytosol. Agmatine deaminase (EC 3.5.3.12), encoded by WP_020160841.1.
- 2 H+ + 2 H2O + N-Carbamoylputrescine -> Bicarbonate + Ammonium + Putrescine in the cytosol. N-carbamoylputrescine amidohydrolase, encoded by WP_020160838.1.
- Cyanate + 3 H+ + Bicarbonate -> 2 CO2 + Ammonium in the cytosol. Cyanate aminohydrolase (EC 4.2.1.104), encoded by WP_020159357.1.
- Allantoin + H2O -> Allantoate + H+ in the cytosol. Allantoinase (EC 3.5.2.5), no gene assigned.
- CO2 + 5,10-Methylenetetrahydrofolate + NADH + Ammonium -> Glycine + NAD+ + 5,6,7,8-Tetrahydrofolate in the cytosol. GLYCL 2 (EC 2.1.2.10), encoded by WP_020157189.1.
- CO2 + H2O <-> Carbonic acid in the cytosol. Carboxylic acid dissociation, encoded by WP_020158372.1.
- H+ + NADH + 2 Nitric oxide -> H2O + Nitrous oxide + NAD+ in the cytosol. NADH:flavorubredoxin oxidoreductase (EC 1.7.1.14), encoded by (WP_020157439.1 and WP_020158597.1) or (WP_020158597.1 and WP_020159815.1).
- H+ + Nitrous oxide + NADH -> H2O + NAD+ + Nitrogen in the cytosol. Nitrous oxide reductase (nadh) (EC 1.7.99.6), encoded by WP_020158639.1.
- 16 ATP + 16 H2O + 4 Ferredoxin (reduced form 4:2) + Nitrogen -> 16 ADP + 6 H+ + H2 + 2 Ammonium + 16 Phosphate + 4 Ferredoxin (oxidized form 4:2) in the cytosol. Nitrogenase, encoded by WP_020159889.1 and WP_020159894.1 and WP_020159948.1 and WP_020159951.1 and WP_020159953.1 and WP_027147354.1 and WP_027147368.1.
- Ubiquinol-8 [cytosol] + Nitrate [periplasm] -> Ubiquinone-8 [cytosol] + H2O [periplasm] + Nitrite [periplasm]. Nitrate reductase (Ubiquinol-8), no gene assigned.
- NADH + 2 Nitric oxide + 2 O2 -> H+ + NAD+ + 2 Nitrate in the cytosol. Nitric oxide dioxygenase (EC 1.14.12.17), encoded by WP_020158624.1 or WP_020159963.1.
- 2 H+ + Nitrate + 2 Reduced ferredoxin -> H2O + Nitrite + 2 Oxidized ferredoxin in the cytosol. Ferredoxin-nitrate reductase (EC 1.7.7.2), encoded by WP_020157405.1.
- 4 H+ [cytosol] + Nitrate [cytosol] + 2 Ferrocytochrome C [cytosol] -> H2O [cytosol] + Nitrite [cytosol] + 2 H+ [periplasm] + 2 Ferricytochrome c [cytosol]. Nitrate reductase (Cytochrome c) periplasmic, no gene assigned.
- NADPH + 2 Nitric oxide + 2 O2 -> H+ + NADP+ + 2 Nitrate in the cytosol. Nitric oxide dioxygenase (EC 1.14.12.17), encoded by WP_020158624.1 or WP_020159963.1.
- Menaquinol 8 [cytosol] + 2 Nitric oxide [periplasm] -> Menaquinone 8 [cytosol] + H2O [periplasm] + Nitrous oxide [periplasm]. Nitric Oxide reductase (cytochrome b) periplasmic, encoded by WP_084254160.1.
- 2 H+ + H2O + (-)-Ureidoglycolate -> CO2 + Glyoxylate + 2 Ammonium in the cytosol. Ureidoglycolate hydrolase (EC 3.5.3.19), encoded by WP_027147313.1.

Genes: WP_020160841.1, WP_020160838.1, WP_020159357.1, WP_020157189.1, WP_020158372.1, WP_020158639.1, WP_020157405.1, WP_020157439.1, WP_020158597.1, WP_020159815.1, WP_020159889.1, WP_020159894.1, WP_020159948.1, WP_020159951.1, WP_020159953.1, WP_027147354.1, WP_027147368.1, WP_020158624.1, WP_020159963.1, WP_084254160.1, WP_027147313.1

Subsystem: Nitrogen metabolism